L-lysine biosynthesis via DAP pathway in Xylophilus rhododendri

Class: Amino-acid biosynthesis. Proteins placed by automatic annotation (unreviewed entries).

Sub-pathway: (S)-tetrahydrodipicolinate from L-aspartate
Step 1 of 4: aspartate kinase (EC 2.7.2.4). Genes: GT347_01370 (A0A857IZL5)
  L-aspartate + ATP = 4-phospho-L-aspartate + ADP [RHEA:23776]
Step 2 of 4: aspartate-semialdehyde dehydrogenase (EC 1.2.1.11). Genes: asd (GT347_23715, A0A857JBX3)
  L-aspartate 4-semialdehyde + phosphate + NADP(+) = 4-phospho-L-aspartate + NADPH + H(+) [RHEA:24284]
Step 3 of 4: 4-hydroxy-tetrahydrodipicolinate synthase (EC 4.3.3.7). Genes: dapA (GT347_04430, A0A857J2K7)
  L-aspartate 4-semialdehyde + pyruvate = (2S,4S)-4-hydroxy-2,3,4,5-tetrahydrodipicolinate + H2O + H(+) [RHEA:34171]
Step 4 of 4: 4-hydroxy-tetrahydrodipicolinate reductase (EC 1.17.1.8). Genes: dapB (GT347_12255, A0A857J431)
  (S)-2,3,4,5-tetrahydrodipicolinate + NAD(+) + H2O = (2S,4S)-4-hydroxy-2,3,4,5-tetrahydrodipicolinate + NADH + H(+) [RHEA:35323]
  (S)-2,3,4,5-tetrahydrodipicolinate + NADP(+) + H2O = (2S,4S)-4-hydroxy-2,3,4,5-tetrahydrodipicolinate + NADPH + H(+) [RHEA:35331]

Sub-pathway: LL-2,6-diaminopimelate from (S)-tetrahydrodipicolinate (succinylase route)
Step 1 of 3: 2,3,4,5-tetrahydropyridine-2,6-dicarboxylate N-succinyltransferase (EC 2.3.1.117). Genes: dapD (GT347_25915, A0A857JDD4)
  (S)-2,3,4,5-tetrahydrodipicolinate + succinyl-CoA + H2O = (S)-2-succinylamino-6-oxoheptanedioate + CoA [RHEA:17325]
Step 3 of 3: succinyl-diaminopimelate desuccinylase (EC 3.5.1.18). Genes: dapE (GT347_01025, A0A857IZ14), GT347_09050 (A0A857J2H6)
  N-succinyl-(2S,6S)-2,6-diaminopimelate + H2O = (2S,6S)-2,6-diaminopimelate + succinate [RHEA:22608]

Sub-pathway: DL-2,6-diaminopimelate from LL-2,6-diaminopimelate
Step 1 of 1: diaminopimelate epimerase (EC 5.1.1.7). Genes: dapF (GT347_18160, A0A857J9E6)
  (2S,6S)-2,6-diaminopimelate = meso-2,6-diaminopimelate [RHEA:15393]

Sub-pathway: L-lysine from DL-2,6-diaminopimelate
Step 1 of 1: diaminopimelate decarboxylase (EC 4.1.1.20). Genes: lysA (GT347_09620, A0A857J3I5)
  meso-2,6-diaminopimelate + H(+) = L-lysine + CO2 [RHEA:15101]
